MapMan bin: Cell wall organisation > pectin > rhamnogalacturonan I > modification and degradation > glycosyltransferase (MUCI70)
Species: Dioscorea dumetorum
Database: MapMan bin assignment (PLAZA 5.0)
Identifier: 21.3.2.2.5
Parent bin: Cell wall organisation > pectin > rhamnogalacturonan I > modification and degradation

Genes assigned to this bin (5):
DDU228G0013 DDU245G0015 DDU246G0009 DDU314G0343 DDU613G0321
